Pathway: Phenylalanine, tyrosine and tryptophan biosynthesis - Mycobacterium gallinarum
KEGG pathway mgau00400
Organism: Mycobacterium gallinarum (Prokaryotes > Bacteria > Actinomycetota > Mycobacterium)
Projected from a reference pathway through KEGG orthologs, so not all of it need apply to this organism.
Class: Metabolism > Amino acid metabolism

Shikimate pathway, phosphoenolpyruvate + erythrose-4P => chorismate (module M00022, partly present)
(1) Phosphoenolpyruvate + D-Erythrose 4-phosphate => 2-Dehydro-3-deoxy-D-arabino-heptonate 7-phosphate. Phosphoenolpyruvate + D-Erythrose 4-phosphate + H2O <=> 2-Dehydro-3-deoxy-D-arabino-heptonate 7-phosphate + Orthophosphate (R01826, EC 2.5.1.54). Catalysed by 3-deoxy-7-phosphoheptulonate synthase: aroG (MGALJ_20420).
(2) 2-Dehydro-3-deoxy-D-arabino-heptonate 7-phosphate => 3-Dehydroquinate. 2-Dehydro-3-deoxy-D-arabino-heptonate 7-phosphate <=> 3-Dehydroquinate + Orthophosphate (R03083, EC 4.2.3.4). Catalysed by 3-dehydroquinate synthase: aroB (MGALJ_11340).
(3) 3-Dehydroquinate <=> 3-Dehydroshikimate. 3-Dehydroquinate <=> 3-Dehydroshikimate + H2O (R03084, EC 4.2.1.10). Catalysed by 3-dehydroquinate dehydratase II: aroQ (MGALJ_11350).
(4) 3-Dehydroshikimate <=> Shikimate. Reaction R02413. No gene is listed for this step.
(5) Shikimate => Shikimate 3-phosphate. ATP + Shikimate <=> ADP + Shikimate 3-phosphate (R02412, EC 2.7.1.71). Catalysed by shikimate kinase: aroK_1 (MGALJ_11330).
(6) Shikimate 3-phosphate <=> 5-O-(1-Carboxyvinyl)-3-phosphoshikimate. Phosphoenolpyruvate + Shikimate 3-phosphate <=> Orthophosphate + 5-O-(1-Carboxyvinyl)-3-phosphoshikimate (R03460, EC 2.5.1.19). Catalysed by 3-phosphoshikimate 1-carboxyvinyltransferase: aroA (MGALJ_58140).
(7) 5-O-(1-Carboxyvinyl)-3-phosphoshikimate => Chorismate. 5-O-(1-Carboxyvinyl)-3-phosphoshikimate <=> Chorismate + Orthophosphate (R01714, EC 4.2.3.5). Catalysed by chorismate synthase: aroC (MGALJ_11320).

Tryptophan biosynthesis, chorismate => tryptophan (module M00023, partly present)
(1) Chorismate => Anthranilate. Chorismate + Ammonia <=> Anthranilate + Pyruvate + H2O (R00985, EC 4.1.3.27). Catalysed by anthranilate synthase component I: trpE (MGALJ_13250). Alternatively: Chorismate + L-Glutamine <=> Anthranilate + Pyruvate + L-Glutamate (R00986, EC 4.1.3.27). Catalysed by anthranilate synthase component I: trpE.
(2) Anthranilate <=> N-(5-Phospho-D-ribosyl)anthranilate. Reaction R01073. No gene is listed for this step.
(3) N-(5-Phospho-D-ribosyl)anthranilate <=> 1-(2-Carboxyphenylamino)-1-deoxy-D-ribulose 5-phosphate (R03509, EC 5.3.1.24). Catalysed by phosphoribosyl isomerase A: priA_2 (MGALJ_13170).
(4) 1-(2-Carboxyphenylamino)-1-deoxy-D-ribulose 5-phosphate <=> Indoleglycerol phosphate. 1-(2-Carboxyphenylamino)-1-deoxy-D-ribulose 5-phosphate <=> Indoleglycerol phosphate + CO2 + H2O (R03508, EC 4.1.1.48). Catalysed by indole-3-glycerol phosphate synthase: trpC (MGALJ_13270).
(5) Indoleglycerol phosphate <=> L-Tryptophan. L-Serine + Indoleglycerol phosphate <=> L-Tryptophan + D-Glyceraldehyde 3-phosphate + H2O (R02722, EC 4.2.1.20). Catalysed by tryptophan synthase alpha chain: trpA (MGALJ_13290); tryptophan synthase beta chain: trpB (MGALJ_13280).

Phenylalanine biosynthesis, chorismate => phenylpyruvate => phenylalanine (module M00024, partly present)
(1) Chorismate <=> Prephenate (R01715, EC 5.4.99.5). Catalysed by chorismate mutase: MGALJ_34110, MGALJ_34170.
(2) Prephenate => Phenylpyruvate. Prephenate <=> Phenylpyruvate + H2O + CO2 (R01373, EC 4.2.1.51). Catalysed by prephenate dehydratase: pheA (MGALJ_45090).
(3) Phenylpyruvate <=> L-Phenylalanine. L-Phenylalanine + 2-Oxoglutarate <=> Phenylpyruvate + L-Glutamate (R00694, EC 2.6.1.9). Catalysed by histidinol-phosphate aminotransferase: hisC (MGALJ_13140), MGALJ_21160, pat (MGALJ_41140), MGALJ_55420.

Tyrosine biosynthesis, chorismate => HPP => tyrosine (module M00025, partly present)
(1) Chorismate <=> Prephenate. Reaction R01715 (MGALJ_34110, MGALJ_34170), as in step 1 of module M00024.
(2) Prephenate <=> 3-(4-Hydroxyphenyl)pyruvate. Prephenate + NAD+ <=> 3-(4-Hydroxyphenyl)pyruvate + CO2 + NADH + H+ (R01728, EC 1.3.1.12). Catalysed by prephenate dehydrogenase: MGALJ_40920.
(3) 3-(4-Hydroxyphenyl)pyruvate <=> L-Tyrosine. L-Tyrosine + 2-Oxoglutarate <=> 3-(4-Hydroxyphenyl)pyruvate + L-Glutamate (R00734, EC 2.6.1.9). Catalysed by histidinol-phosphate aminotransferase: hisC, MGALJ_21160, pat, MGALJ_55420.

Further reactions
- L-Arogenate => L-Phenylalanine. L-Arogenate <=> L-Phenylalanine + H2O + CO2 (R00691, EC 4.2.1.51). Catalysed by prephenate dehydratase: pheA.
- 3-Dehydroshikimate => 3,4-Dihydroxybenzoate. 3-Dehydroshikimate <=> 3,4-Dihydroxybenzoate + H2O (R01627, EC 4.2.1.118). Catalysed by 3-dehydroshikimate dehydratase: MGALJ_11360.
- Shikimate <=> 3-Dehydroshikimate. Shikimate + NAD+ <=> 3-Dehydroshikimate + NADH + H+ (R06847, EC 1.1.1.24). Catalysed by quinate/shikimate dehydrogenase (NAD+): aroE_2 (MGALJ_11380).
- Indoleglycerol phosphate <=> Indole. Indoleglycerol phosphate <=> Indole + D-Glyceraldehyde 3-phosphate (R02340, EC 4.2.1.20). Catalysed by tryptophan synthase alpha chain: trpA; tryptophan synthase beta chain: trpB.
- Indole => L-Tryptophan. L-Serine + Indole <=> L-Tryptophan + H2O (R00674, EC 4.2.1.20). Catalysed by tryptophan synthase alpha chain: trpA; tryptophan synthase beta chain: trpB.
- Quinate <=> 3-Dehydroquinate. Quinate + NAD+ <=> 3-Dehydroquinate + NADH + H+ (R01872, EC 1.1.1.24). Catalysed by quinate/shikimate dehydrogenase (NAD+): aroE_2.
